XMP biosynthesis via salvage pathway in Vibrio ziniensis

Class: Purine metabolism. Proteins placed by automatic annotation (unreviewed entries).

Sub-pathway: XMP from xanthine
Step 1 of 1: xanthine phosphoribosyltransferase (EC 2.4.2.22); hypoxanthine phosphoribosyltransferase (EC 2.4.2.8). Genes: gpt (G5S32_11335, A0A6G7CKB7)
  XMP + diphosphate = xanthine + 5-phospho-alpha-D-ribose 1-diphosphate [RHEA:10800]
  IMP + diphosphate = hypoxanthine + 5-phospho-alpha-D-ribose 1-diphosphate [RHEA:17973]
  GMP + diphosphate = guanine + 5-phospho-alpha-D-ribose 1-diphosphate [RHEA:25424]
